EMBL GEMs Carnimonas nigrificans ATCC BAA 78: PHAs Metabolism
Organism: Carnimonas nigrificans ATCC BAA 78
10 reactions and 1 gene.
The model file names no subsystems; reactions are grouped by the subsystem or pathway that their identifiers have in BiGG, VMH, KEGG or MetaCyc, so a group may be only a fragment of its pathway.

1. 3 Hydroxyacyl ACPCoA Transacylase
   (R)-3-Hydroxydecanoyl-[acyl-carrier protein] + CoA ⇌ Acyl carrier protein + (R)-Hydroxydecanoyl-CoA  (cytosol)

2. 3 Hydroxyacyl ACPCoA Transacylase
   (R)-3-Hydroxydodecanoyl-[acyl-carrier protein] + CoA ⇌ Acyl carrier protein + (R)-3-Hydroxydodecanoyl-CoA  (cytosol)

3. 3 Hydroxyacyl ACPCoA Transacylase
   (R)-3-Hydroxytetradecanoyl-[acyl-carrier protein] + CoA ⇌ Acyl carrier protein + (R)-3-hydroxytetradecanoyl-coa  (cytosol)

4. 3 Hydroxyacyl ACPCoA Transacylase
   (R)-3-Hydroxyhexanoyl-[acyl-carrier protein] + CoA ⇌ Acyl carrier protein + (R)-Hydroxyhexanoyl-CoA  (cytosol)

5. 3 Hydroxyacyl ACPCoA Transacylase
   (R)-3-Hydroxyoctanoyl-[acyl-carrier protein] + CoA ⇌ Acyl carrier protein + (R)-Hydroxyoctanoyl-CoA  (cytosol)

6. 3R  3 Hydroxyacyl CoANADP oxidoreductase, EC 1.1.1.36
   3-Oxooctanoyl-CoA + H+ + NADPH ⇌ NADP+ + (R)-Hydroxyoctanoyl-CoA  (cytosol)
   Genes: WP_025732951.1

7. 3R  3 Hydroxyacyl CoANADP oxidoreductase, EC 1.1.1.36
   3-Oxohexanoyl-CoA + H+ + NADPH ⇌ NADP+ + (R)-Hydroxyhexanoyl-CoA  (cytosol)
   Genes: WP_025732951.1

8. 3R  3 Hydroxyacyl CoANADP oxidoreductase, EC 1.1.1.36
   3-Oxotetradecanoyl-CoA + H+ + NADPH ⇌ NADP+ + (R)-3-hydroxytetradecanoyl-coa  (cytosol)
   Genes: WP_025732951.1

9. R  Hydroxyacyl CoANADP oxidoreductase
   3-Oxododecanoyl-CoA + H+ + NADPH ⇌ NADP+ + (R)-3-Hydroxydodecanoyl-CoA  (cytosol)
   Genes: WP_025732951.1

10. 3R  3 Hydroxyacyl CoANADP oxidoreductase, EC 1.1.1.36
   3-Oxodecanoyl-CoA + H+ + NADPH ⇌ NADP+ + (R)-Hydroxydecanoyl-CoA  (cytosol)
   Genes: WP_025732951.1